# Quorum sensing - Lactobacillus acetotolerans
KEGG pathway lae02024
Organism: Lactobacillus acetotolerans (Prokaryotes > Bacteria > Bacilli > Lactobacillus)
Derived from the reference map by orthology, which does not show that the pathway is active here.
Class: Cellular Processes > Cellular community - prokaryotes

Quorum sensing (QS) is a regulatory system that allows bacteria to share information about cell density and adjust gene expression accordingly. All QS bacteria produce and release chemical signal molecules called autoinducers (AIs) that increase in concentration as a function of cell density. The most commonly studied AIs belong to one of the following three categories: acylated homoserine lactones, also referred to as AI-1, used by Gram-negative bacteria; peptide signals, used by Gram-positive bacteria; and AI-2, used by both Gram-negative and Gram-positive bacteria. QS can be divided into at least 4 steps: production of AIs by the bacterial cell; release of AIs, either actively or passively, into the surrounding environment; recognition of AIs by specific receptors; and leading to changes in gene regulation once they exceed a threshold concentration. The processes controlled by QS include virulence, competence, conjugation, antibiotic production, motility, sporulation, and biofilm formation.

Genes
LBAT_0029: glycosyltransferase [K12990; EC 2.4.1.-]
LBAT_0071: truncated glutamate/gamma-aminobutyrate antiporter [K20265]
LBAT_0665: oligopeptide ABC trasporter substrate binding component [K02035]
LBAT_0663: oligopeptide ABC transporter permease component [K02033]
LBAT_0664: oligopeptide ABC transporter permease component [K02034]
LBAT_0661: oligopeptide ABC transporter ATP-binding component [K02031]
LBAT_0662: oligopeptide ABC transporter ATP-binding component [K02032]
LBAT_0558: conserved hypothetical protein [K03217]
LBAT_1653: stage III sporulation protein J [K03217]
LBAT_0424: preprotein translocase subunit SecE [K03073]
LBAT_0494: preprotein translocase subunit SecG [K03075]
LBAT_0375: preprotein translocase subunit SecY [K03076]
LBAT_0461: preprotein translocase [K03210]
LBAT_1158: preprotein translocase subunit SecA [K03070; EC 7.4.2.8]
LBAT_0668: signal recognition particle GTPase [K03110]
LBAT_0671: signal recognition particle protein [K03106; EC 3.6.5.4]
